Organism: Pseudonocardia kunmingensis. Proteins placed by automatic annotation (unreviewed entries).

Sub-pathway: IMP from 5-formamido-1-(5-phospho-D-ribosyl)imidazole-4-carboxamide
Step 1 of 1: IMP cyclohydrolase (EC 3.5.4.10); phosphoribosylaminoimidazolecarboxamide formyltransferase (EC 2.1.2.3). Genes: purH (FB558_2114, A0A543E166)
  IMP + H2O = 5-formamido-1-(5-phospho-D-ribosyl)imidazole-4-carboxamide [RHEA:18445]
  (6R)-10-formyltetrahydrofolate + 5-amino-1-(5-phospho-beta-D-ribosyl)imidazole-4-carboxamide = 5-formamido-1-(5-phospho-D-ribosyl)imidazole-4-carboxamide + (6S)-5,6,7,8-tetrahydrofolate [RHEA:22192]

Sub-pathway: N(1)-(5-phospho-D-ribosyl)glycinamide from 5-phospho-alpha-D-ribose 1-diphosphate
Step 1 of 2: amidophosphoribosyltransferase (EC 2.4.2.14). Genes: purF (FB558_6625, A0A543DAL1)
  5-phospho-beta-D-ribosylamine + L-glutamate + diphosphate = 5-phospho-alpha-D-ribose 1-diphosphate + L-glutamine + H2O [RHEA:14905]
Step 2 of 2: phosphoribosylamine--glycine ligase (EC 6.3.4.13). Genes: purD (FB558_6647, A0A543DAT7)
  5-phospho-beta-D-ribosylamine + glycine + ATP = N(1)-(5-phospho-beta-D-ribosyl)glycinamide + ADP + phosphate + H(+) [RHEA:17453]

Sub-pathway: N(2)-formyl-N(1)-(5-phospho-D-ribosyl)glycinamide from N(1)-(5-phospho-D-ribosyl)glycinamide (10-formyl THF route)
Step 1 of 1: phosphoribosylglycinamide formyltransferase 1 (EC 2.1.2.2). Genes: purN (FB558_2115, A0A543E160)
  N(1)-(5-phospho-beta-D-ribosyl)glycinamide + (6R)-10-formyltetrahydrofolate = N(2)-formyl-N(1)-(5-phospho-beta-D-ribosyl)glycinamide + (6S)-5,6,7,8-tetrahydrofolate + H(+) [RHEA:15053]

Sub-pathway: 5-amino-1-(5-phospho-D-ribosyl)imidazole from N(2)-formyl-N(1)-(5-phospho-D-ribosyl)glycinamide
Step 1 of 2: phosphoribosylformylglycinamidine synthase (EC 6.3.5.3). Genes: purL (FB558_6628, A0A543DAM2), purS (FB558_6633, A0A543DAM6)
  N(2)-formyl-N(1)-(5-phospho-beta-D-ribosyl)glycinamide + L-glutamine + ATP + H2O = 2-formamido-N(1)-(5-O-phospho-beta-D-ribosyl)acetamidine + L-glutamate + ADP + phosphate + H(+) [RHEA:17129]
Step 1 of 2: phosphoribosylformylglycinamidine synthase (EC 6.3.5.3); glutaminase (EC 3.5.1.2). Genes: purQ (FB558_6632, A0A543DAM4)
  N(2)-formyl-N(1)-(5-phospho-beta-D-ribosyl)glycinamide + L-glutamine + ATP + H2O = 2-formamido-N(1)-(5-O-phospho-beta-D-ribosyl)acetamidine + L-glutamate + ADP + phosphate + H(+) [RHEA:17129]
  L-glutamine + H2O = L-glutamate + NH4(+) [RHEA:15889]
Step 2 of 2: phosphoribosylformylglycinamidine cyclo-ligase (EC 6.3.3.1). Genes: purM (FB558_6624, A0A543DAL3)
  2-formamido-N(1)-(5-O-phospho-beta-D-ribosyl)acetamidine + ATP = 5-amino-1-(5-phospho-beta-D-ribosyl)imidazole + ADP + phosphate + H(+) [RHEA:23032]

Sub-pathway: 5-amino-1-(5-phospho-D-ribosyl)imidazole-4-carboxylate from 5-amino-1-(5-phospho-D-ribosyl)imidazole (N5-CAIR route)
Step 1 of 2: 5-(carboxyamino)imidazole ribonucleotide synthase (EC 6.3.4.18). Genes: purK (FB558_1968, A0A543E0S0)
  5-amino-1-(5-phospho-beta-D-ribosyl)imidazole + hydrogencarbonate + ATP = 5-carboxyamino-1-(5-phospho-D-ribosyl)imidazole + ADP + phosphate + 2 H(+) [RHEA:19317]
Step 2 of 2: 5-(carboxyamino)imidazole ribonucleotide mutase (EC 5.4.99.18). Genes: purE (FB558_1967, A0A543E0R9)
  5-carboxyamino-1-(5-phospho-D-ribosyl)imidazole + H(+) = 5-amino-1-(5-phospho-D-ribosyl)imidazole-4-carboxylate [RHEA:13193]

Sub-pathway: 5-amino-1-(5-phospho-D-ribosyl)imidazole-4-carboxamide from 5-amino-1-(5-phospho-D-ribosyl)imidazole-4-carboxylate
Step 1 of 2: phosphoribosylaminoimidazolesuccinocarboxamide synthase (EC 6.3.2.6). Genes: purC (FB558_6636, A0A543DAR4)
  5-amino-1-(5-phospho-D-ribosyl)imidazole-4-carboxylate + L-aspartate + ATP = (2S)-2-[5-amino-1-(5-phospho-beta-D-ribosyl)imidazole-4-carboxamido]succinate + ADP + phosphate + 2 H(+) [RHEA:22628]
Step 2 of 2: adenylosuccinate lyase (EC 4.3.2.2). Genes: FB558_6637 (A0A543DAP3)
  (2S)-2-[5-amino-1-(5-phospho-beta-D-ribosyl)imidazole-4-carboxamido]succinate = 5-amino-1-(5-phospho-beta-D-ribosyl)imidazole-4-carboxamide + fumarate [RHEA:23920]
  N(6)-(1,2-dicarboxyethyl)-AMP = fumarate + AMP [RHEA:16853]

Sub-pathway: formate from 10-formyl-5,6,7,8-tetrahydrofolate
Step 1 of 1: formyltetrahydrofolate deformylase (EC 3.5.1.10). Genes: purU (FB558_6478, A0A543DA66), purU (FB558_4399, A0A543DR71)
  (6R)-10-formyltetrahydrofolate + H2O = (6S)-5,6,7,8-tetrahydrofolate + formate + H(+) [RHEA:19833]

Pathway: IMP biosynthesis via de novo pathway (purine metabolism) in Pseudonocardia kunmingensis.
